1777.3 (emmamglass/ProbioticsAndWomensHealth): Polycyclic aromatic hydrocarbon degradation
Organism: Mycobacterium gastri
10 reactions and 7 genes.
The model file names no subsystems; reactions are grouped by the subsystem or pathway that their identifiers have in BiGG, VMH, KEGG or MetaCyc, so a group may be only a fragment of its pathway.
The model names genes by KEGG entries, such as cid:P73_2966. These are probably homologs, not this organism's own genes.

1. Phthalate,NADH:oxygen oxidoreductase (4,5-hydroxylating), EC 1.14.12.7
   Phthalate + NADH + O2 + H+ -> Phthalate-4,5-cis-dihydrodiol + NAD  (cytosol)
   Genes: cid:P73_2966

2. rxn07608, EC 1.13.-.-
   2,3-Dihydroxy-2'-carboxybiphenyl + O2 -> 2-Hydroxy-6-oxo-6-(2-carboxyphenyl)-hexa-2,4-dienoate + H+  (cytosol)
   Genes: ag:BAC75997

3. R09227, EC 1.14.12.-
   NADH + O2 + H+ + Phthalate -> Phthalate 3,4-cis-dihydrodiol + NAD  (cytosol)
   Genes: msp:Mspyr1_01440

4. anthracene,NADH:oxygen oxidoreductase (1,2-hydroxylating), EC 1.14.12.12
   Anthracene + NADH + O2 + H+ -> cis-1,2-Anthracenediol + NAD  (cytosol)
   Genes: bana:BARAN1_0305

5. R09159, EC 1.14.12.12
   Benzpyrene + NADH + O2 + H+ -> Benzo[a]pyrene-cis-9,10-dihydrodiol + NAD  (cytosol)
   Genes: bana:BARAN1_0305

6. rxn11655, EC 1.14.12.12
   Fluorene + NADH + O2 + H+ -> (+)-(1R,2S)-cis-3,4-Dihydroxy-3,4-dihyd + NAD  (cytosol)
   Genes: bana:BARAN1_0305

7. Fluorene,Nadh:Oxygen Oxidoreductase, EC 1.14.-.-, 1.14.12.-, 1.14.12.12
   NADH + O2 + H+ + Fluorene -> 9-Fluorenol + H2O + NAD  (cytosol)
   Genes: bana:BARAN1_0305

8. rxn03921, EC 1.2.1.-
   1-Hydroxy-2-naphthaldehyde + H2O + NAD <-> NADH + 2 H+ + 1-Hydroxy-2-naphthoate  (cytosol)
   Genes: mkm:Mkms_5624

9. 1-Hydroxy-2-Naphthoate,Nadh:Oxygen Oxidoreductase (2-Hydroxylating, Decarboxylating), EC 1.14.13.1, 1.14.13.135
   1-Hydroxy-2-naphthoate + NADH + O2 + 2 H+ -> 1,2-Naphthalenediol + H2O + NAD + CO2  (cytosol)
   Genes: pud:G9Q38_11115

10. rxn03922, EC 1.13.11.-
   Phenanthrene-3,4-diol + O2 -> 2-Hydroxy-2H-benzo[h]chromene-2-carboxylate + H+  (cytosol)
   Genes: mmc:Mmcs_1630

Genes: cid:P73_2966, ag:BAC75997, msp:Mspyr1_01440, bana:BARAN1_0305, pud:G9Q38_11115, mkm:Mkms_5624, mmc:Mmcs_1630